A KEGG organism pathway
Organism: Staphylococcus warneri (Prokaryotes > Bacteria > Bacilli > Staphylococcus)
Projected from a reference pathway through KEGG orthologs, so not all of it need apply to this organism.

## Reaction sequence 1
1. Dimethylallyl diphosphate + Isopentenyl diphosphate => Geranyl diphosphate. Dimethylallyl diphosphate + Isopentenyl diphosphate <=> Diphosphate + Geranyl diphosphate (R01658, EC 2.5.1.1). Catalysed by geranylgeranyl diphosphate synthase, type II: A284_06125.
2. Geranyl diphosphate + Isopentenyl diphosphate => trans,trans-Farnesyl diphosphate. Geranyl diphosphate + Isopentenyl diphosphate <=> Diphosphate + trans,trans-Farnesyl diphosphate (R02003, EC 2.5.1.10). Catalysed by geranylgeranyl diphosphate synthase, type II: A284_06125.
3. trans,trans-Farnesyl diphosphate + Isopentenyl diphosphate => Geranylgeranyl diphosphate. trans,trans-Farnesyl diphosphate + Isopentenyl diphosphate <=> Diphosphate + Geranylgeranyl diphosphate (R02061, EC 2.5.1.29). Catalysed by geranylgeranyl diphosphate synthase, type II: A284_06125.

## Reaction sequence 2 (genes listed for only part of it)
1. Acetyl-CoA <=> Acetoacetyl-CoA. 2 Acetyl-CoA <=> CoA + Acetoacetyl-CoA (R00238, EC 2.3.1.9). Catalysed by acetyl-CoA C-acetyltransferase: A284_11470.
2. Acetoacetyl-CoA + Acetyl-CoA => (S)-3-Hydroxy-3-methylglutaryl-CoA. (S)-3-Hydroxy-3-methylglutaryl-CoA + CoA <=> Acetyl-CoA + H2O + Acetoacetyl-CoA (R01978, EC 2.3.3.10). Catalysed by hydroxymethylglutaryl-CoA synthase: A284_01730.
3. (S)-3-Hydroxy-3-methylglutaryl-CoA => (R)-Mevalonate. Reaction R02082. No gene is listed for this step.
4. (R)-Mevalonate => (R)-5-Phosphomevalonate. ATP + (R)-Mevalonate <=> ADP + (R)-5-Phosphomevalonate (R02245, EC 2.7.1.36). Catalysed by mevalonate kinase: A284_10355.
5. (R)-5-Phosphomevalonate => (R)-5-Diphosphomevalonate. ATP + (R)-5-Phosphomevalonate <=> ADP + (R)-5-Diphosphomevalonate (R03245, EC 2.7.4.2). Catalysed by phosphomevalonate kinase: A284_10345.
6. (R)-5-Diphosphomevalonate => Isopentenyl diphosphate. ATP + (R)-5-Diphosphomevalonate <=> ADP + Orthophosphate + Isopentenyl diphosphate + CO2 (R01121, EC 4.1.1.33). Catalysed by diphosphomevalonate decarboxylase: A284_10350.
7. Isopentenyl diphosphate <=> Dimethylallyl diphosphate (R01123, EC 5.3.3.2). Catalysed by isopentenyl-diphosphate Delta-isomerase: A284_02780.

## Further reactions
* (S)-3-Hydroxy-3-methylglutaryl-CoA <=> (R)-Mevalonate. (R)-Mevalonate + CoA + 2 NAD+ <=> (S)-3-Hydroxy-3-methylglutaryl-CoA + 2 NADH + 2 H+ (R02081, EC 1.1.1.88). Catalysed by hydroxymethylglutaryl-CoA reductase: A284_01735.
* 4-(Cytidine 5'-diphospho)-2-C-methyl-D-erythritol => 2-Phospho-4-(cytidine 5'-diphospho)-2-C-methyl-D-erythritol. 4-(Cytidine 5'-diphospho)-2-C-methyl-D-erythritol + ATP <=> 2-Phospho-4-(cytidine 5'-diphospho)-2-C-methyl-D-erythritol + ADP (R05634, EC 2.7.1.148). Catalysed by 4-diphosphocytidyl-2-C-methyl-D-erythritol kinase: ipk (A284_10875).
* trans,trans-Farnesyl diphosphate => di-trans,poly-cis-Undecaprenyl diphosphate. trans,trans-Farnesyl diphosphate + 8 Isopentenyl diphosphate <=> di-trans,poly-cis-Undecaprenyl diphosphate + 8 Diphosphate (R06447, EC 2.5.1.31). Catalysed by undecaprenyl diphosphate synthase: A284_07320.
* trans,trans-Farnesyl diphosphate => all-trans-Heptaprenyl diphosphate. trans,trans-Farnesyl diphosphate + 4 Isopentenyl diphosphate <=> all-trans-Heptaprenyl diphosphate + 4 Diphosphate (R09247, EC 2.5.1.30). Catalysed by heptaprenyl diphosphate synthase component 1: A284_06320; heptaprenyl diphosphate synthase component 2: A284_06330.

The pathway described above: Terpenoid backbone biosynthesis - Staphylococcus warneri
KEGG pathway swa00900
Class: Metabolism > Metabolism of terpenoids and polyketides

Terpenoids, also known as isoprenoids, are a large class of natural products consisting of isoprene (C5) units. There are two biosynthetic pathways, the mevalonate pathway and the non-mevalonate pathway or the MEP/DOXP pathway, for the terpenoid building blocks: isopentenyl diphosphate (IPP) and dimethylallyl diphosphate (DMAPP). The action of prenyltransferases then generates higher-order building blocks: geranyl diphosphate (GPP), farsenyl diphosphate (FPP), and geranylgeranyl diphosphate (GGPP), which are the precursors of monoterpenoids (C10), sesquiterpenoids (C15), and diterpenoids (C20), respectively. Condensation of these building blocks gives rise to the precursors of sterols (C30) and carotenoids (C40). The MEP/DOXP pathway is absent in higher animals and fungi, but in green plants the MEP/DOXP and mevalonate pathways co-exist in separate cellular compartments. The MEP/DOXP pathway, operating in the plastids, is responsible for the formation of essential oil monoterpenes and linalyl acetate, some sesquiterpenes, diterpenes, and carotenoids and phytol. The mevalonate pathway, operating in the cytosol, gives rise to triterpenes, sterols, and most sesquiterpenes.

## Modules complete in this genome
* C10-C20 isoprenoid biosynthesis, bacteria (M00364)
